Gut microbiome atlas model msp_1428: Peptidoglycan biosynthesis
Organism: unclassified Lachnospiraceae (metagenomic species pangenome msp_1428)
6 reactions.
The model file names no subsystems; reactions are grouped by the subsystem or pathway that their identifiers have in BiGG, VMH, KEGG or MetaCyc, so a group may be only a fragment of its pathway.

- ATP + Ala-Ala + UDP-N-acetylmuramoyl-L-alanyl-D-glutamyl-L-lysine -> ADP + Phosphate + H+ + UDP-N-acetylmuramoyl-L-alanyl-D-glutamyl-L-lysyl-D-alanyl-D-alanine in the cytosol. UDP-N-acetylmuramoyl-L-alanyl-D-glutamyl-L-lysine:alanyl-D-alanine (EC 6.3.2.10), no gene assigned.
- ATP + Ala-Ala + UDP-N-acetylmuramoyl-L-alanyl-gamma-D-glutamyl-L-lysine -> ADP + Phosphate + H+ + UDPMurAc(oyl-L-Ala-D-gamma-Glu-L-Lys-D-Ala-D-Ala) in the cytosol. UDP-N-acetylmuramoyl-L-alanyl-D-glutamyl-L-lysine:alanyl-D-alanine (EC 6.3.2.10), no gene assigned.
- ATP + NH3 + Undecaprenyl-diphospho-N-acetylmuramoyl-(N-acetylglucosamine)-L-alanyl-gamma-D-glutamyl-L-lysyl-D-alanyl-D-alanine -> ADP + Phosphate + H+ + Undecaprenyl-diphospho-N-acetylmuramoyl-(N-acetylglucosamine)-L-alanyl-D-isoglutaminyl-L-lysyl-D-alanyl-D-alanine in the cytosol. Undecaprenyl-diphospho-N-acetylmuramoyl-(N-acetylglucosamine)- (EC 6.3.1.2), no gene assigned.
- H2O + Bactoprenyl diphosphate -> Phosphate + H+ + Undecaprenylphosphate in the cytosol. Undecaprenyl-diphosphate phosphohydrolase (EC 3.6.1.27), no gene assigned.
- Undecaprenylphosphate + UDP-N-acetylmuramoyl-L-alanyl-D-glutamyl-6-carboxy-L-lysyl-D-alanyl- D-alanine <-> UMP + Undecaprenyl-diphospho-N-acetylmuramoyl-L-alanyl-D-glutamyl-meso-2-6-diaminopimeloyl-D-alanyl-D-alanine in the cytosol. UDPMurAc(oyl-L-Ala-D-gamma-Glu-L-Lys-D-Ala-D-Ala):undecaprenyl- (EC 2.7.8.13), no gene assigned.
- UDP-N-acetylglucosamine + Undecaprenyl-diphospho-N-acetylmuramoyl-L-alanyl-D-glutamyl-meso-2-6-diaminopimeloyl-D-alanyl-D-alanine <-> UDP + Undecaprenyl-diphospho-N-acetylmuramoyl--N-acetylglucosamine-L-ala-D-glu-meso-2-6-diaminopimeloyl-D-ala-D-ala in the cytosol. UDP-N-acetylglucosamine-N-acetylmuramyl-(pentapeptide)pyrophosphoryl-undecaprenol N-acetylglucosamine transferase (EC 2.4.1.227), no gene assigned.